Organism: Vibrio fortis. Proteins placed by automatic annotation (unreviewed entries).

Member: dTDP-4-dehydrorhamnose reductase (EC 1.1.1.133). Genes: VFDL14_15680 (A0A066UNM0), VFDL14_15725 (A0A066US12)
  dTDP-beta-L-rhamnose + NADP(+) = dTDP-4-dehydro-beta-L-rhamnose + NADPH + H(+) [RHEA:21796]

Pathway: LPS O-antigen biosynthesis (bacterial outer membrane biogenesis) in Vibrio fortis.
